One subsystem of KBase model GCF_000828915.1, a genome-scale metabolic model of Serpentinimonas maccroryi: 3 reactions and 6 genes.
The model file names no subsystems; reactions are grouped by the subsystem or pathway that their identifiers have in BiGG, VMH, KEGG or MetaCyc, so a group may be only a fragment of its pathway.

1. Butanoyl-CoA:acetate CoA-transferase, EC 2.8.3.8
   Acetate + Butyryl-CoA <=> Acetyl-CoA + Butyrate  (cytosol)
   Genes: SMCB_RS04000

2. (R)-Malate:NAD+ oxidoreductase (decarboxylating), EC 1.1.1.83
   NAD + D-Malate => NADH + CO2 + Pyruvate  (cytosol)
   Genes: SMCB_RS04470

3. Acetoacetate:CoA ligase (AMP-forming), EC 6.2.1.16
   ATP + CoA + Acetoacetate => PPi + AMP + H+ + Acetoacetyl-CoA  (cytosol)
   Genes: SMCB_RS08935 and SMCB_RS10295 and SMCB_RS01005 and SMCB_RS11490

Genes: SMCB_RS04000, SMCB_RS04470, SMCB_RS08935, SMCB_RS10295, SMCB_RS01005, SMCB_RS11490

Subsystem: Butanoate metabolism